Organism: Pseudomonas agarici. Proteins placed by automatic annotation (unreviewed entries).

Member: 3-hydroxyisobutyrate dehydrogenase (EC 1.1.1.31). Genes: AWM79_19000 (A0A0X1T5A0)
  3-hydroxy-2-methylpropanoate + NAD(+) = 2-methyl-3-oxopropanoate + NADH + H(+) [RHEA:17681]

Pathway: L-valine degradation (amino-acid degradation) in Pseudomonas agarici.
